Pathway: Fatty acid degradation - Legionella jordanis
KEGG pathway ljr00071
Organism: Legionella jordanis (Prokaryotes > Bacteria > other Gammaproteobacteria > Legionella)
Derived from the reference map by orthology, which does not show that the pathway is active here.
Class: Metabolism > Lipid metabolism

## beta-Oxidation (module M00087, complete in this genome)
(1) Palmitoyl-CoA => trans-Hexadec-2-enoyl-CoA. Palmitoyl-CoA + FAD <=> trans-Hexadec-2-enoyl-CoA + FADH2 (R01279, EC 1.3.99.-). Catalysed by acyl-CoA dehydrogenase: caiA_1 (NCTC11533_00228), fadE (NCTC11533_01666).
(2) trans-Hexadec-2-enoyl-CoA <=> (S)-3-Hydroxyhexadecanoyl-CoA. (S)-3-Hydroxyhexadecanoyl-CoA <=> trans-Hexadec-2-enoyl-CoA + H2O (R04738, EC 4.2.1.17). Catalysed by 3-hydroxyacyl-CoA dehydrogenase / enoyl-CoA hydratase / 3-hydroxybutyryl-CoA epimerase: yfcX (NCTC11533_01526).
(3) (S)-3-Hydroxyhexadecanoyl-CoA <=> 3-Oxopalmitoyl-CoA. (S)-3-Hydroxyhexadecanoyl-CoA + NAD+ <=> 3-Oxopalmitoyl-CoA + NADH + H+ (R04737, EC 1.1.1.35). Catalysed by 3-hydroxyacyl-CoA dehydrogenase / enoyl-CoA hydratase / 3-hydroxybutyryl-CoA epimerase: yfcX; 3-hydroxyacyl-CoA dehydrogenase: fadB (NCTC11533_01275).
(4) 3-Oxopalmitoyl-CoA <=> Tetradecanoyl-CoA + Acetyl-CoA. Tetradecanoyl-CoA + Acetyl-CoA <=> CoA + 3-Oxopalmitoyl-CoA (R03991, EC 2.3.1.16). Catalysed by acetyl-CoA acyltransferase: fadA (NCTC11533_01276).
(5) Tetradecanoyl-CoA => trans-Tetradec-2-enoyl-CoA. Tetradecanoyl-CoA + FAD <=> trans-Tetradec-2-enoyl-CoA + FADH2 (R03990, EC 1.3.99.-). Catalysed by acyl-CoA dehydrogenase: caiA_1, fadE.
(6) trans-Tetradec-2-enoyl-CoA <=> (S)-3-Hydroxytetradecanoyl-CoA. (S)-3-Hydroxytetradecanoyl-CoA <=> trans-Tetradec-2-enoyl-CoA + H2O (R04740, EC 4.2.1.17). Catalysed by 3-hydroxyacyl-CoA dehydrogenase / enoyl-CoA hydratase / 3-hydroxybutyryl-CoA epimerase: yfcX.
(7) (S)-3-Hydroxytetradecanoyl-CoA <=> 3-Oxotetradecanoyl-CoA. (S)-3-Hydroxytetradecanoyl-CoA + NAD+ <=> 3-Oxotetradecanoyl-CoA + NADH (R04739, EC 1.1.1.35). Catalysed by 3-hydroxyacyl-CoA dehydrogenase / enoyl-CoA hydratase / 3-hydroxybutyryl-CoA epimerase: yfcX; 3-hydroxyacyl-CoA dehydrogenase: fadB.
(8) 3-Oxotetradecanoyl-CoA <=> Lauroyl-CoA + Acetyl-CoA. Lauroyl-CoA + Acetyl-CoA <=> CoA + 3-Oxotetradecanoyl-CoA (R03858, EC 2.3.1.16). Catalysed by acetyl-CoA acyltransferase: fadA.
(9) Lauroyl-CoA => 2-trans-Dodecenoyl-CoA. Lauroyl-CoA + FAD <=> 2-trans-Dodecenoyl-CoA + FADH2 (R03857, EC 1.3.99.-). Catalysed by acyl-CoA dehydrogenase: caiA_1, fadE.
(10) 2-trans-Dodecenoyl-CoA <=> (S)-3-Hydroxydodecanoyl-CoA. (S)-3-Hydroxydodecanoyl-CoA <=> 2-trans-Dodecenoyl-CoA + H2O (R04170, EC 4.2.1.17). Catalysed by 3-hydroxyacyl-CoA dehydrogenase / enoyl-CoA hydratase / 3-hydroxybutyryl-CoA epimerase: yfcX.
(11) (S)-3-Hydroxydodecanoyl-CoA <=> 3-Oxododecanoyl-CoA. (S)-3-Hydroxydodecanoyl-CoA + NAD+ <=> 3-Oxododecanoyl-CoA + NADH + H+ (R04741, EC 1.1.1.35). Catalysed by 3-hydroxyacyl-CoA dehydrogenase / enoyl-CoA hydratase / 3-hydroxybutyryl-CoA epimerase: yfcX; 3-hydroxyacyl-CoA dehydrogenase: fadB.
(12) 3-Oxododecanoyl-CoA <=> Decanoyl-CoA + Acetyl-CoA. Decanoyl-CoA + Acetyl-CoA <=> CoA + 3-Oxododecanoyl-CoA (R04742, EC 2.3.1.16). Catalysed by acetyl-CoA acyltransferase: fadA.
(13) Decanoyl-CoA => trans-Dec-2-enoyl-CoA. Decanoyl-CoA + FAD <=> trans-Dec-2-enoyl-CoA + FADH2 (R04754, EC 1.3.99.-). Catalysed by acyl-CoA dehydrogenase: caiA_1, fadE.
(14) trans-Dec-2-enoyl-CoA <=> (S)-Hydroxydecanoyl-CoA. (S)-Hydroxydecanoyl-CoA <=> trans-Dec-2-enoyl-CoA + H2O (R04744, EC 4.2.1.17). Catalysed by 3-hydroxyacyl-CoA dehydrogenase / enoyl-CoA hydratase / 3-hydroxybutyryl-CoA epimerase: yfcX.
(15) (S)-Hydroxydecanoyl-CoA <=> 3-Oxodecanoyl-CoA. (S)-Hydroxydecanoyl-CoA + NAD+ <=> 3-Oxodecanoyl-CoA + NADH + H+ (R04743, EC 1.1.1.35). Catalysed by 3-hydroxyacyl-CoA dehydrogenase: fadB.
(16) 3-Oxodecanoyl-CoA <=> Octanoyl-CoA + Acetyl-CoA. Octanoyl-CoA + Acetyl-CoA <=> CoA + 3-Oxodecanoyl-CoA (R03778, EC 2.3.1.16). Catalysed by acetyl-CoA acyltransferase: fadA.
(17) Octanoyl-CoA => trans-Oct-2-enoyl-CoA. Octanoyl-CoA + FAD <=> trans-Oct-2-enoyl-CoA + FADH2 (R03777, EC 1.3.99.-). Catalysed by acyl-CoA dehydrogenase: caiA_1, fadE.
(18) trans-Oct-2-enoyl-CoA <=> (S)-3-Hydroxyoctanoyl-CoA. (S)-3-Hydroxyoctanoyl-CoA <=> trans-Oct-2-enoyl-CoA + H2O (R04746, EC 4.2.1.17). Catalysed by 3-hydroxyacyl-CoA dehydrogenase / enoyl-CoA hydratase / 3-hydroxybutyryl-CoA epimerase: yfcX.
(19) (S)-3-Hydroxyoctanoyl-CoA <=> 3-Oxooctanoyl-CoA. (S)-3-Hydroxyoctanoyl-CoA + NAD+ <=> 3-Oxooctanoyl-CoA + NADH + H+ (R04745, EC 1.1.1.35). Catalysed by 3-hydroxyacyl-CoA dehydrogenase / enoyl-CoA hydratase / 3-hydroxybutyryl-CoA epimerase: yfcX; 3-hydroxyacyl-CoA dehydrogenase: fadB.
(20) 3-Oxooctanoyl-CoA <=> Hexanoyl-CoA + Acetyl-CoA. Hexanoyl-CoA + Acetyl-CoA <=> CoA + 3-Oxooctanoyl-CoA (R04747, EC 2.3.1.16). Catalysed by acetyl-CoA acyltransferase: fadA.
(21) Hexanoyl-CoA => trans-Hex-2-enoyl-CoA. Hexanoyl-CoA + FAD <=> trans-Hex-2-enoyl-CoA + FADH2 (R04751, EC 1.3.99.-). Catalysed by acyl-CoA dehydrogenase: caiA_1, fadE.
(22) trans-Hex-2-enoyl-CoA <=> (S)-Hydroxyhexanoyl-CoA. (S)-Hydroxyhexanoyl-CoA <=> trans-Hex-2-enoyl-CoA + H2O (R04749, EC 4.2.1.17). Catalysed by 3-hydroxyacyl-CoA dehydrogenase / enoyl-CoA hydratase / 3-hydroxybutyryl-CoA epimerase: yfcX.
(23) (S)-Hydroxyhexanoyl-CoA <=> 3-Oxohexanoyl-CoA. (S)-Hydroxyhexanoyl-CoA + NAD+ <=> 3-Oxohexanoyl-CoA + NADH + H+ (R04748, EC 1.1.1.35). Catalysed by 3-hydroxyacyl-CoA dehydrogenase / enoyl-CoA hydratase / 3-hydroxybutyryl-CoA epimerase: yfcX; 3-hydroxyacyl-CoA dehydrogenase: fadB.
(24) 3-Oxohexanoyl-CoA <=> Butanoyl-CoA + Acetyl-CoA. Acetyl-CoA + Butanoyl-CoA <=> CoA + 3-Oxohexanoyl-CoA (R01177, EC 2.3.1.16, 2.3.1.9). Catalysed by acetyl-CoA C-acetyltransferase: paaJ (NCTC11533_00711), pcaF (NCTC11533_01527), fadI (NCTC11533_02135); acetyl-CoA acyltransferase: fadA.
(25) Butanoyl-CoA => Crotonoyl-CoA. Butanoyl-CoA + FAD <=> FADH2 + Crotonoyl-CoA (R01175, EC 1.3.99.-). Catalysed by acyl-CoA dehydrogenase: caiA_1, fadE.
(26) Crotonoyl-CoA <=> (S)-3-Hydroxybutanoyl-CoA. (S)-3-Hydroxybutanoyl-CoA <=> Crotonoyl-CoA + H2O (R03026, EC 4.2.1.17). Catalysed by 3-hydroxyacyl-CoA dehydrogenase / enoyl-CoA hydratase / 3-hydroxybutyryl-CoA epimerase: yfcX.
(27) (S)-3-Hydroxybutanoyl-CoA <=> Acetoacetyl-CoA. (S)-3-Hydroxybutanoyl-CoA + NAD+ <=> Acetoacetyl-CoA + NADH + H+ (R01975, EC 1.1.1.35). Catalysed by 3-hydroxyacyl-CoA dehydrogenase / enoyl-CoA hydratase / 3-hydroxybutyryl-CoA epimerase: yfcX; 3-hydroxyacyl-CoA dehydrogenase: fadB.
(28) Acetoacetyl-CoA <=> Acetyl-CoA. 2 Acetyl-CoA <=> CoA + Acetoacetyl-CoA (R00238, EC 2.3.1.16, 2.3.1.9). Catalysed by acetyl-CoA C-acetyltransferase: paaJ, pcaF, fadI; acetyl-CoA acyltransferase: fadA.

## Further reactions
  Hexadecanoic acid <=> Palmitoyl-CoA. ATP + Hexadecanoic acid + CoA <=> AMP + Palmitoyl-CoA + Diphosphate (R01280, EC 6.2.1.3). Catalysed by long-chain-fatty-acid---CoA ligase: fAA1 (NCTC11533_01031), fadD (NCTC11533_01491).
  (S)-3-Hydroxybutanoyl-CoA <=> (R)-3-Hydroxybutanoyl-CoA (R03276, EC 5.1.2.3). Catalysed by 3-hydroxyacyl-CoA dehydrogenase / enoyl-CoA hydratase / 3-hydroxybutyryl-CoA epimerase: yfcX.
  Glutaryl-CoA => Crotonoyl-CoA. Glutaryl-CoA + FAD <=> FADH2 + Crotonoyl-CoA + CO2 (R02487, EC 1.3.8.6). Catalysed by glutaryl-CoA dehydrogenase: NCTC11533_02550.
  Fatty acid => omega-Hydroxy fatty acid. Fatty acid + Oxygen + 2 Reduced rubredoxin + 2 H+ <=> omega-Hydroxy fatty acid + 2 Oxidized rubredoxin + H2O (R01347, EC 1.14.15.3). Catalysed by alkane 1-monooxygenase: alkB1 (NCTC11533_02907).
  Reduced rubredoxin + Alkane => Primary alcohol + Oxidized rubredoxin. Alkane + 2 Reduced rubredoxin + Oxygen + 2 H+ <=> 2 Oxidized rubredoxin + Primary alcohol + H2O (R02281, EC 1.14.15.3). Catalysed by alkane 1-monooxygenase: alkB1.

## Modules complete in this genome
  beta-Oxidation, acyl-CoA synthesis (M00086)
  beta-Oxidation (M00087)
